N-acetylneuraminate degradation in Corynebacterium pyruviciproducens ATCC BAA-1742

Class: Amino-sugar metabolism. Proteins placed by automatic annotation (unreviewed entries).

Sub-pathway: D-fructose 6-phosphate from N-acetylneuraminate
Step 3 of 5: N-acylglucosamine-6-phosphate 2-epimerase (EC 5.1.3.9). Genes: nanE (HMPREF1219_01229, S2Z555)
  an N-acyl-D-glucosamine 6-phosphate = an N-acyl-D-mannosamine 6-phosphate [RHEA:23932]
Step 5 of 5: glucosamine-6-phosphate deaminase (EC 3.5.99.6). Genes: nagB (HMPREF1219_01231, S2ZH42)
  alpha-D-glucosamine 6-phosphate + H2O = beta-D-fructose 6-phosphate + NH4(+) [RHEA:12172]
